EMBL GEMs Oceanicola granulosus HTCC2516: Sulfur metabolism
Organism: Oceanicola granulosus HTCC2516
3 reactions and 1 gene.
The model file names no subsystems; reactions are grouped by the subsystem or pathway that their identifiers have in BiGG, VMH, KEGG or MetaCyc, so a group may be only a fragment of its pathway.

reaction | equation | compartment | EC | gene rule | PMID
Adenosine 5'-phosphosulfate reductase; | Adenosine 5'-phosphosulfate + Reduced thioredoxin -> AMP + 2 H+ + Sulfite + Oxidized thioredoxin | cytosol | 1.8.4.10 | WP_007253762.1 | -
Sulfite reductase (NADPH2) | 5 H+ + 3 NADPH + Sulfite -> 3 H2O + Hydrogen sulfide + 3 NADP+ | cytosol | 1.8.1.2 | - | -
Sulfite reductase (menaquinol) periplasmic | 3 Menaquinol 8 [cytosol] + 2 H+ [periplasm] + Sulfite [periplasm] -> 3 Menaquinone 8 [cytosol] + 3 H2O [periplasm] + Hydrogen sulfide [periplasm] | several | - | - | -